Pathway: beta-Lactam resistance - Peribacillus sedimenti
KEGG pathway pesi01501
Organism: Peribacillus sedimenti (Prokaryotes > Bacteria > Bacilli > Peribacillus)
Projected from a reference pathway through KEGG orthologs, so not all of it need apply to this organism.
Only part of this genome's gene assignments is listed here.
Class: Human Diseases > Drug resistance: antimicrobial

The beta-lactam antibiotics are the most widely used group of antibiotics, which exert their effect by interfering with the structural crosslinking of peptidoglycans in bacterial cell walls. Over the past decades, a rapid increase in the number of beta-lactam-resistant clinical isolates is observed. Bacterial resistance to beta-lactam antibiotics can be achieved by any of the following strategies: producing inactivating enzymes called beta-lactamases, altering the beta-lactam targets of penicillin-binding proteins (PBPs), reducing transport of beta-lactams into the periplasmic space via changes in porins, and using the mechanisms for exclusion of beta-lactams by way of efflux pumps. Resistance may result from intrinsic properties of organisms, through gene mutations, and through plasmid- and transposon-specified genes.

Interactions and regulation (reference wiring, genes placed by orthology)
beta-Lactam antibiotics indirectly activates opp3C group (opp3C, V1500_03925 [oppB], V1500_05915 [oppD], V1500_05920 [oppF]).

Genes
V1500_05920: ABC transporter ATP-binding protein [K10823]
V1500_03925: ABC transporter permease subunit [K15581]
opp3C (V1500_05910): oligopeptide transport system permease protein [K15582]
V1500_05915: ABC transporter ATP-binding protein [K15583]
